Organism: Nonomuraea zeae. Proteins placed by automatic annotation (unreviewed entries).

Sub-pathway: 4-amino-2-methyl-5-diphosphomethylpyrimidine from 5-amino-1-(5-phospho-D-ribosyl)imidazole
Step 2 of 3: hydroxymethylpyrimidine kinase (EC 2.7.1.49); phosphooxymethylpyrimidine kinase (EC 2.7.4.7). Genes: thiD (ETD85_34195, A0A5S4G768)
  4-amino-5-hydroxymethyl-2-methylpyrimidine + ATP = 4-amino-2-methyl-5-(phosphooxymethyl)pyrimidine + ADP + H(+) [RHEA:23096]
  4-amino-2-methyl-5-(phosphooxymethyl)pyrimidine + ATP = 4-amino-2-methyl-5-(diphosphooxymethyl)pyrimidine + ADP [RHEA:19893]

Sub-pathway: thiamine phosphate from 4-amino-2-methyl-5-diphosphomethylpyrimidine and 4-methyl-5-(2-phosphoethyl)-thiazole
Step 1 of 1: thiamine phosphate synthase (EC 2.5.1.3). Genes: thiE (ETD85_30030, A0A5S4GAT8)
  2-(2-carboxy-4-methylthiazol-5-yl)ethyl phosphate + 4-amino-2-methyl-5-(diphosphooxymethyl)pyrimidine + 2 H(+) = thiamine phosphate + CO2 + diphosphate [RHEA:47848]
  4-methyl-5-(2-phosphooxyethyl)-thiazole + 4-amino-2-methyl-5-(diphosphooxymethyl)pyrimidine + H(+) = thiamine phosphate + diphosphate [RHEA:22328]
  2-[(2R,5Z)-2-carboxy-4-methylthiazol-5(2H)-ylidene]ethyl phosphate + 4-amino-2-methyl-5-(diphosphooxymethyl)pyrimidine + 2 H(+) = thiamine phosphate + CO2 + diphosphate [RHEA:47844]

Sub-pathway: thiamine diphosphate from thiamine phosphate
Step 1 of 1: thiamine-phosphate kinase (EC 2.7.4.16). Genes: thiL (ETD85_34205, A0A5S4G7B2)
  thiamine phosphate + ATP = thiamine diphosphate + ADP [RHEA:15913]

Not placed at a step:
Member: glycine oxidase (EC 1.4.3.19). Genes: thiO (ETD85_30045, A0A5S4GCE1)
  glycine + O2 + H2O = glyoxylate + H2O2 + NH4(+) [RHEA:11532]
Member: tRNA uracil 4-sulfurtransferase (EC 2.8.1.4). Genes: thiI (ETD85_30175, A0A5S4GAX4)
  [ThiI sulfur-carrier protein]-S-sulfanyl-L-cysteine + a uridine in tRNA + 2 reduced [2Fe-2S]-[ferredoxin] + ATP + H(+) = [ThiI sulfur-carrier protein]-L-cysteine + a 4-thiouridine in tRNA + 2 oxidized [2Fe-2S]-[ferredoxin] + AMP + diphosphate [RHEA:24176]
  [ThiS sulfur-carrier protein]-C-terminal Gly-Gly-AMP + S-sulfanyl-L-cysteinyl-[cysteine desulfurase] + AH2 = [ThiS sulfur-carrier protein]-C-terminal-Gly-aminoethanethioate + L-cysteinyl-[cysteine desulfurase] + A + AMP + 2 H(+) [RHEA:43340]
Member: thiazole synthase (EC 2.8.1.10). Genes: thiG (ETD85_30055, A0A5S4GB08)
  [ThiS sulfur-carrier protein]-C-terminal-Gly-aminoethanethioate + 2-iminoacetate + 1-deoxy-D-xylulose 5-phosphate = [ThiS sulfur-carrier protein]-C-terminal Gly-Gly + 2-[(2R,5Z)-2-carboxy-4-methylthiazol-5(2H)-ylidene]ethyl phosphate + 2 H2O + H(+) [RHEA:26297]
Member: aminopyrimidine aminohydrolase (EC 3.5.99.2). Genes: ETD85_39000 (A0A5S4G3C7)
  4-amino-5-aminomethyl-2-methylpyrimidine + H2O = 4-amino-5-hydroxymethyl-2-methylpyrimidine + NH4(+) [RHEA:31799]
  thiamine + H2O = 5-(2-hydroxyethyl)-4-methylthiazole + 4-amino-5-hydroxymethyl-2-methylpyrimidine + H(+) [RHEA:17509]

Pathway: thiamine diphosphate biosynthesis (cofactor biosynthesis) in Nonomuraea zeae.
